Synthesis of DNA

Organism: Setaria italica
Source: Plant Reactome R-SIT-9675868; GO: DNA replication (GO:0006260)

Inferred computationally, by protein orthology, from the curated rice pathway; names of forms and residue numbers follow that pathway's proteins.

Part of: S phase
Contains the pathways:
- DNA replication Initiation (followed by: DNA strand Elongation)
- DNA strand Elongation (followed by: Maturation)
- Maturation

Genes (sub-pathways included) (33): LOC101752597, LOC101753461, LOC101753640, LOC101754382, LOC101756279, LOC101756431, LOC101758255, LOC101760715, LOC101761388, LOC101761710, LOC101764565, LOC101765223, LOC101766280, LOC101767162, LOC101767260, LOC101767472, LOC101769438, LOC101770663, LOC101770716, LOC101771026, LOC101771789, LOC101773701, LOC101775496, LOC101777540, LOC101777809, LOC101778667, LOC101779197, LOC101779306, LOC101780069, LOC101781823, LOC101781974, SETIT_0190462mg, SETIT_039646mg